Protein lipoylation via endogenous pathway in Roseivirga spongicola

Class: Protein modification. Proteins placed by automatic annotation (unreviewed entries).

Sub-pathway: protein N(6)-(lipoyl)lysine from octanoyl-[acyl-carrier-protein]
Step 1 of 2: lipoyl(octanoyl) transferase (EC 2.3.1.181). Genes: lipB (AWW68_02555, A0A150XG29)
  octanoyl-[ACP] + L-lysyl-[protein] = N(6)-octanoyl-L-lysyl-[protein] + holo-[ACP] + H(+) [RHEA:17665]
Step 2 of 2: lipoyl synthase (EC 2.8.1.8). Genes: lipA (AWW68_00090, A0A150XEP5)
  [[Fe-S] cluster scaffold protein carrying a second [4Fe-4S](2+) cluster] + N(6)-octanoyl-L-lysyl-[protein] + 2 oxidized [2Fe-2S]-[ferredoxin] + 2 S-adenosyl-L-methionine + 4 H(+) = [[Fe-S] cluster scaffold protein] + N(6)-[(R)-dihydrolipoyl]-L-lysyl-[protein] + 4 Fe(3+) + 2 hydrogen sulfide + 2 5'-deoxyadenosine + 2 L-methionine + 2 reduced [2Fe-2S]-[ferredoxin] [RHEA:16585]
